One subsystem of Gut microbiome atlas model msp_0548, a genome-scale metabolic model of unclassified Lachnospiraceae (metagenomic species pangenome msp_0548): 33 reactions.
The model file names no subsystems; reactions are grouped by the subsystem or pathway that their identifiers have in BiGG, VMH, KEGG or MetaCyc, so a group may be only a fragment of its pathway.

- Acetyl-CoA + L-Serine → CoA + O-Acetyl-L-serine in the cytosol. serine O-acetyltransferase (EC 2.3.1.30), no gene assigned.
- H2S + O-Acetyl-L-serine → Acetate + H+ + L-Cysteine in the cytosol. O3-Acetyl-L-serine acetate-lyase (adding hydrogen sulfide) (EC 2.5.1.47, 2.5.1.65, 4.2.99.8), no gene assigned.
- L-Cysteine + O-Acetyl-L-homoserine ⇌ Acetate + Cystathionine in the cytosol. O-Acetyl-L-homoserine succinate-lyase (adding cysteine) (EC 2.5.1.49, 4.2.99.9), no gene assigned.
- H2O + L-Cysteine → NH3 + Pyruvate + H2S in the cytosol. L-Cysteine L-homocysteine-lyase (deaminating) (EC 4.1.99.1, 4.4.1.1, 4.4.1.8), no gene assigned.
- H2O + L-Cystine ⇌ NH3 + Pyruvate + Thiocysteine in the cytosol. L-Cystine Lysteine-lyase (deaminating) (EC 4.4.1.1, 4.4.1.8), no gene assigned.
- H2S + O-Acetyl-L-homoserine → Acetate + H+ + Homocysteine in the cytosol. O-Acetyl-L-homoserine acetate-lyase (adding methanethiol) (EC 2.5.1.49, 4.2.99.8, 4.2.99.10), no gene assigned.
- S-Adenosyl-L-methionine + Homocysteine → S-Adenosyl-homocysteine + L-Methionine + H+ in the cytosol. S-Adenosyl-L-methionine:L-homocysteine S-methyltransferase (EC 2.1.1.10), no gene assigned.
- H2O + S-Adenosyl-homocysteine ⇌ Adenine + S-Ribosylhomocysteine in the cytosol. S-Adenosyl-L-homocysteine homocysteinylribohydrolase (EC 3.2.2.9), no gene assigned.
- H2O + 5-Methylthioadenosine ⇌ Adenine + 5-Methylthio-D-ribose in the cytosol. Methylthioadenosine methylthioribohydrolase (EC 3.2.2.16, 3.2.2.9), no gene assigned.
- ATP + 5-Methylthio-D-ribose → ADP + methylthioribose-1-phosphate in the cytosol. ATP:S5-methyl-5-thio-D-ribose 1-phosphotransferase (EC 2.7.1.100), no gene assigned.
- methylthioribose-1-phosphate ⇌ methylthioribulose-1-phosphate in the cytosol. 5-Methylthio-5-deoxy-D-ribose-1-phosphate ketol-isomerase (EC 5.3.1.23), no gene assigned.
- methylthioribulose-1-phosphate → H2O + 2,3-diketo5-methylthio-1-phosphopentane in the cytosol. S-Methyl-5-thio-D-ribulose-1-phosphate hydro-lyase (EC 4.2.1.109), no gene assigned.
- 2,3-diketo5-methylthio-1-phosphopentane ⇌ H+ + 2-Hydroxy-3-keto-5-methylthiopentenyl-1-phosphate in the cytosol. 2,3-diketo-5-methylthiopentyl-1-phosphate enolase (EC 3.1.3.77), no gene assigned.
- H2O + 2-Hydroxy-3-keto-5-methylthiopentenyl-1-phosphate → Phosphate + H+ + 1,2-dihydroxy-3-keto-5-methylthiopentene in the cytosol. 2-hydroxy-3-keto-5-methylthiopentenyl-1-phosphate phophatase (EC 3.1.3.77), no gene assigned.
- O2 + 1,2-dihydroxy-3-keto-5-methylthiopentene → Formate + H+ + 4-methylthio 2-oxobutyrate in the cytosol. 1,2-dihydroxy-5-(methylthio)pent-1-en-3-one:oxygen oxidoreductase (EC 1.13.11.54), no gene assigned.
- L-Glutamate + 4-methylthio 2-oxobutyrate ⇌ 2-Oxoglutarate + L-Methionine in the cytosol. 2-keto-4-methylthiobutyrate transamination (EC 2.6.1.5, 2.6.1.57), no gene assigned.
- 2-Oxoglutarate + L-Cysteine ⇌ L-Glutamate + Mercaptopyruvate in the cytosol. L-Cysteine:2-oxoglutarate aminotransferase (EC 2.6.1.3, 2.6.1.1), no gene assigned.
- 2-Oxoglutarate + L-Cysteate ⇌ L-Glutamate + 3-Sulfopyruvate in the cytosol. L-Cysteate:2-oxoglutarate aminotransferase (EC 2.6.1.1), no gene assigned.
- L-Glutamate + 3-Sulfinopyruvate → 2-Oxoglutarate + 3-Sulfinoalanine in the cytosol. 3-Sulfino-L-alanine:2-oxoglutarate aminotransferase (EC 2.6.1.1), no gene assigned.
- H2O + ATP + L-Methionine ⇌ Phosphate + PPi + S-Adenosyl-L-methionine in the cytosol. ATP:L-methione S-adenosyltransferase (EC 2.5.1.6), no gene assigned.
- S-Adenosyl-L-methionine + H+ → CO2 + S-Adenosylmethioninamine in the cytosol. S-Adenosyl-L-methionine carboxy-lyase (EC 4.1.1.50), no gene assigned.
- Putrescine + S-Adenosylmethioninamine → H+ + 5-Methylthioadenosine + Spermidine in the cytosol. S-Adenosylmethioninamine:putrescine 3-aminopropyltransferase (EC 2.5.1.16), no gene assigned.
- Spermidine + S-Adenosylmethioninamine → H+ + 5-Methylthioadenosine + Spermine in the cytosol. S-Adenosylmethioninamine:putrescine 3-aminopropyltransferase (EC 2.5.1.16, 2.5.1.22), no gene assigned.
- S-Adenosyl-L-methionine + DNA cytosine → S-Adenosyl-homocysteine + H+ + DNA 5-methylcytosine in the cytosol. S-Adenosyl-L-methionine:DNA (cytosine-5-)-methyltransferase (EC 2.1.1.37), no gene assigned.
- H2O + L-Methionine ⇌ NH3 + 2-Oxobutyrate + MTTL in the cytosol. L-Methionine methanethiol-lyase (deaminating) (EC 4.4.1.11), no gene assigned.
- 5-Methyltetrahydrofolate + Homocysteine → L-Methionine + Tetrahydrofolate in the cytosol. 5-Methyltetrahydrofolate:L-homocysteine S-methyltransferase (EC 2.1.1.13, 2.1.1.14), no gene assigned.
- 5-Methyltetrahydropteroyltri-L-glutamate + Homocysteine → L-Methionine + Tetrahydropteroyltri-L-glutamate in the cytosol. 5-Methyltetrahydropteroyltri-L-glutamate:L-homocysteine (EC 2.1.1.14), no gene assigned.
- H2S + O-Succinyl-L-homoserine → Succinate + H+ + Homocysteine in the cytosol. O-Succinyl-L-homoserine succinate-lyase (adding cysteine) (EC 2.5.1.48, 4.2.99.9, 2.5.1.-), no gene assigned.
- L-Serine ⇌ H2O + Dehydroalanine in the cytosol. L-Serine hydro-lyase (deaminating) (EC 4.3.1.17), no gene assigned.
- Acetyl-CoA + L-Homoserine → CoA + O-Acetyl-L-homoserine in the cytosol. Acetyl-CoA:L-homoserine O-acetyltransferase (EC 2.3.1.31), no gene assigned.
- H2S2O3 + O-Acetyl-L-homoserine + trdrd → Acetate + Sulfite + Homocysteine + trdox in the cytosol. O-Acetyl-L-homoserine acetate-lyase (adding methanethiol) (EC 2.5.1.49), no gene assigned.
- Succinyl-CoA + L-Homoserine → CoA + O-Succinyl-L-homoserine in the cytosol. Succinyl-CoA:L-homoserine O-succinyltransferase (EC 2.3.1.46), no gene assigned.
- H2O + O-Succinyl-L-homoserine → NH3 + Succinate + H+ + 2-Oxobutyrate in the cytosol. O-Succinyl-L-homoserine succinate-lyase (adding cysteine) (EC 2.5.1.48, 4.2.99.9), no gene assigned.

Subsystem: Cysteine and methionine metabolism